Plant reproduction > fertilization > gamete adhesion factor (GEX2)
Marchantia polymorpha, MapMan bin assignment (MapMan store resource 538)

Identifier: 28.3.4
Parent bin: Plant reproduction > fertilization

Genes assigned to this bin (1):
- mapoly0125s0023
